EMBL GEMs Nitrosomonas cryotolerans ATCC 49181: Exchange and demand reactions
Organism: Nitrosomonas cryotolerans ATCC 49181
109 reactions.

Boundary reactions, extracellular space, both ways: D-Glucose; H2O; H+; L-Leucine; 3-Methylbutanoic acid; L-alanine-D-glutamate-meso-2,6-diaminoheptanedioate; 4-Aminobenzoate; L-Alanine; Chloride; 4-Aminobutanoate; Acetaldehyde; Acetate; Phosphate; Ammonium; L-Malate; D-Alanyl-D-alanine; L-Asparagine; D-Alanine; Glycine; Allantoin; Fe3+; Ornithine; Potassium; Beta-Alanine; Methanol; Butyrate (n-C4:0); Benzoate; Calcium; Cellulose (n=6 repeating units); Choline sulfate; Citrate; Magnesium; Mn2+; Co2+; Zinc; Succinate; Formate; CO2; Coenzyme A; Cu2+; Cu+; O2; L-Cystathionine; L-Glutamate; D-Serine; Ethanolamine; Ethanol; H2; Formaldehyde; Fe2+; D-Fructose; Fumarate; Sn-Glycero-3-phosphoethanolamine; D-Gluconate; D-Glucarate; D-Glucuronate; Glycine betaine; Glycerol; Guanine; Hydrogen sulfide; 4-Hydroxyphenylacetate; Hypoxanthine; Hexanoate (n-C6:0); Isobutyrate; L-Isoleucine; Indole; Myo-Inositol; L-Lactate; D-Mannose 6-phosphate; Two linked disacharide pentapeptide murein units (uncrosslinked, middle of chain); Two disacharide linked murein units, pentapeptide crosslinked tetrapeptide (A2pm->D-ala) (middle of chain); Three disacharide linked murein units (pentapeptide crosslinked tetrapeptide (A2pm->D-ala) tetrapeptide corsslinked tetrapeptide (A2pm->D-ala)) (middle of chain); Two disacharide linked murein units, tetrapeptide corsslinked tetrapeptide (A2pm->D-ala) (middle of chain); Three disacharide linked murein units (tetrapeptide crosslinked tetrapeptide (A2pm->D-ala) & tetrapeptide corsslinked tetrapeptide (A2pm->D-ala)) (middle of chain); Two linked disacharide pentapeptide and tetrapeptide murein units (uncrosslinked, middle of chain); Two linked disacharide tetrapeptide murein units (uncrosslinked, middle of chain); Two linked disacharide tetrapeptide and tripeptide murein units (uncrosslinked, middle of chain); Two linked disacharide pentapeptide and tripeptide murein units (uncrosslinked, middle of chain); Nitrous oxide; Nitrite; Nitrate; Nitric oxide; Undecaprenyl diphosphate galactose-rhamnose-mannose-abequose-acetyl; Phenylacetic acid; Propionate (n-C3:0); Phenylpropanoate; L-Prolinylglycine; Putrescine; Pyruvate; Sulfate; L-Valine; Spermidine; Urea; Salmochelin-S4-Fe-III; Salmochelin-S4; Sulfite; Sulfur; Thymine; Toluene; Trehalose; Thiosulfate; Xanthosine.
Boundary reactions, cytosol, leaves the system: 2-Octaprenyl-6-hydroxyphenol; P-Cresol; 4-Hydroxy-benzyl alcohol; 5'-deoxyribose; Heme O; Lipoate (protein bound); Siroheme.